One subsystem of Aeromonas_bestiarum_S25_bc25_testmultiplegenomes (TheMEMOLab/SalmonMicrobialGenomeAtlas_SMGA), a genome-scale metabolic model of Aeromonas bestiarum: 5 reactions and 14 genes.
The model file names no subsystems; reactions are grouped by the subsystem or pathway that their identifiers have in BiGG, VMH, KEGG or MetaCyc, so a group may be only a fragment of its pathway.

1. acetaldehyde NAD plus oxidoreductase CoA acetylating, EC 1.2.1.10
   Nicotinamide adenine dinucleotide + Coenzyme A + Acetaldehyde <=> H+ + Nicotinamide adenine dinucleotide - reduced + Acetyl-CoA  (cytosol)
   Genes: (Aeromonas_bestiarum_S25_bc25__testmultiplegenomes.RAST.CDS.3806 or Aeromonas_bestiarum_S25_bc25__testmultiplegenomes.RAST.CDS.2895 or Aeromonas_bestiarum_S25_bc25__testmultiplegenomes.RAST.CDS.3359) or (Aeromonas_bestiarum_S25_bc25__testmultiplegenomes.RAST.CDS.3512 or Aeromonas_bestiarum_S25_bc25__testmultiplegenomes.RAST.CDS.2895)

2. L Phenylalanine 2 oxoglutarate aminotransferase, EC 2.6.1.1, 2.6.1.5, 2.6.1.57
   2-Oxoglutarate + L-Phenylalanine <=> L-Glutamate + Phenylpyruvate  (cytosol)
   Genes: (Aeromonas_bestiarum_S25_bc25__testmultiplegenomes.RAST.CDS.766 or Aeromonas_bestiarum_S25_bc25__testmultiplegenomes.RAST.CDS.767) or Aeromonas_bestiarum_S25_bc25__testmultiplegenomes.RAST.CDS.2374 or (Aeromonas_bestiarum_S25_bc25__testmultiplegenomes.RAST.CDS.3147 or Aeromonas_bestiarum_S25_bc25__testmultiplegenomes.RAST.CDS.4125 or Aeromonas_bestiarum_S25_bc25__testmultiplegenomes.RAST.CDS.4306)

3. Phenylpyruvate oxygen oxidoreductase hydroxylating decarboxylating, EC 1.13.11.27
   O2 + Phenylpyruvate => CO2 + 2-Hydroxyphenylacetate  (cytosol)
   Genes: Aeromonas_bestiarum_S25_bc25__testmultiplegenomes.RAST.CDS.2954

4. L Phenylalanine tetrahydrobiopterin oxygen oxidoreductase 4 hydroxylating, EC 1.14.16.1
   O2 + L-Phenylalanine + Tetrahydrobiopterin => H2O + L-Tyrosine + 6,7-Dihydrobiopterin  (cytosol)
   Genes: Aeromonas_bestiarum_S25_bc25__testmultiplegenomes.RAST.CDS.2282

5. S 3 hydroxyacyl CoA NAD plus oxidoreductase, EC 1.1.1.157, 1.1.1.35
   4 H+ + Nicotinamide adenine dinucleotide + (3S)-3-Hydroxyadipyl-CoA <=> Nicotinamide adenine dinucleotide - reduced + 3-Oxoadipyl-CoA  (cytosol)
   Genes: Aeromonas_bestiarum_S25_bc25__testmultiplegenomes.RAST.CDS.233 or Aeromonas_bestiarum_S25_bc25__testmultiplegenomes.RAST.CDS.2336

Subsystem: Phenylalanine metabolism